RNA processing > pre-mRNA splicing > intron-lariat-RNA degrading > intron-lariat-RNA degrading enzyme (DBR1)
Anthoceros agrestis, MapMan bin assignment (PLAZA 5.0)

Identifier: 16.2.8.1
Parent bin: RNA processing > pre-mRNA splicing > intron-lariat-RNA degrading

Genes assigned to this bin (1):
- AagrBONN_evm.TU.Sc2ySwM_369.559
